Nitrogen metabolism in Aspergillus fijiensis CBS 313.89

Class: Energy metabolism. Proteins placed by automatic annotation (unreviewed entries).

Member: glutamate synthase (NADH) (EC 1.4.1.14). Genes: BO72DRAFT_256805 (A0A8G1VXE9)
  2 L-glutamate + NAD(+) = L-glutamine + 2-oxoglutarate + NADH + H(+) [RHEA:13753]
